Transport in Candidatus Blochmanniella vafra str. BVAF
Subsystem of KBase model GCF_000185985.2, a genome-scale metabolic model of Candidatus Blochmanniella vafra str. BVAF. It holds 14 reactions and 9 genes.
The model file names no subsystems; reactions are grouped by the subsystem or pathway that their identifiers have in BiGG, VMH, KEGG or MetaCyc, so a group may be only a fragment of its pathway.

1. phosphate ABC transporter permease protein (rxn11268_c0)
   PPi [cytosol] + H+ [cytosol] => PPi [extracellular space] + H+ [extracellular space]
   Genes: BVAF_RS00110

2. salicin transport via PEP:Pyr PTS (rxn05647_c0)
   Phosphoenolpyruvate [cytosol] + Salicin [extracellular space] <=> Pyruvate [cytosol] + Salicin-6P [cytosol]
   Genes: BVAF_RS02530

3. cytochrome oxidase bo3 (ubiquinol-8: 2.5 protons) (rxn10113_c0)
   0.5 O2 [cytosol] + 2.5 H+ [cytosol] + Ubiquinol-8 [cytosol] => H2O [cytosol] + 2.5 H+ [extracellular space] + Ubiquinone-8 [cytosol]
   Genes: BVAF_RS01210 or BVAF_RS01200 or BVAF_RS01195 or BVAF_RS01205 or BVAF_RS01630

4. Aspartate-H+ symport (rxn05217_c0)
   L-Aspartate [extracellular space] + H+ [extracellular space] <=> L-Aspartate [cytosol] + H+ [cytosol]
   Genes: BVAF_RS00140

5. Inorganic phosphate transporter (rxn05312_c0), EC 2.A.20.-.-
   Phosphate [extracellular space] + H+ [extracellular space] <=> Phosphate [cytosol] + H+ [cytosol]
   Genes: BVAF_RS00110

6. cobalt transport in/out via permease (no H+) (rxn10474_c0)
   Co2+ [cytosol] <=> Co2+ [extracellular space]
   Genes: BVAF_RS02870

7. O2 transport via diffusion (rxn05468_c0)
   O2 [extracellular space] <=> O2 [cytosol]

8. CO2 transporter via diffusion (rxn05467_c0)
   CO2 [extracellular space] <=> CO2 [cytosol]

9. Ammonia transport via diffusion (rxn05466_c0)
   NH3 [extracellular space] => NH3 [cytosol]

10. Copper transport via ABC system (rxn10481_c0)
   H2O [cytosol] + ATP [cytosol] + Cu2+ [extracellular space] => ADP [cytosol] + Phosphate [cytosol] + Cu2+ [cytosol] + H+ [cytosol]

11. transport of 4-hydroxybenzyl alcohol [extraorganism-cytosol](passive) (rxn12376_c0)
   4-Hydroxy-benzylalcohol [cytosol] => 4-Hydroxy-benzylalcohol [extracellular space]

12. chlorideion transport out via diffusion (rxn10473_c0)
   Cl- [extracellular space] => Cl- [cytosol]

13. Mg2+-importing ATPase (rxn10571_c0), EC 3.6.3.2, 7.2.2.m
   H2O [cytosol] + ATP [cytosol] + Mg [extracellular space] => ADP [cytosol] + Phosphate [cytosol] + H+ [cytosol] + Mg [cytosol]

14. magnesium transport in/out via permease (no H+) (rxn05616_c0), EC 1.A.35.-.-
   Mg [cytosol] <=> Mg [extracellular space]
   Genes: BVAF_RS02870